Glycine, serine and threonine metabolism in Anabaena sp. 90
Subsystem of KBase model GCF_000312705.1, a genome-scale metabolic model of Anabaena sp. 90. It holds 16 reactions and 21 genes.
The model file names no subsystems; reactions are grouped by the subsystem or pathway that their identifiers have in BiGG, VMH, KEGG or MetaCyc, so a group may be only a fragment of its pathway.

- ATP + L-Aspartate <-> ADP + 4-Phospho-L-aspartate in the cytosol. ATP:L-aspartate 4-phosphotransferase (EC 2.7.2.4), encoded by ANA_RS08585. KEGG R00480.
- NADPH + H+ + 4-Phospho-L-aspartate -> NADP + Phosphate + L-Aspartate4-semialdehyde in the cytosol. L-Aspartate-4-semialdehyde:NADP+ oxidoreductase (phosphorylating) (EC 1.2.1.11), encoded by ANA_RS00435. KEGG R02291.
- NAD + L-Homoserine <-> NADH + H+ + L-Aspartate4-semialdehyde in the cytosol. L-Homoserine:NAD+ oxidoreductase (EC 1.1.1.3), encoded by ANA_RS11300 and ANA_RS00150 and ANA_RS05515. KEGG R01773.
- NADP + L-Homoserine <-> NADPH + H+ + L-Aspartate4-semialdehyde in the cytosol. L-Homoserine:NADP+ oxidoreductase (EC 1.1.1.3), encoded by ANA_RS11300 and ANA_RS00150 and ANA_RS05515. KEGG R01775.
- H2O + O2 + Glycine -> NH3 + H2O2 + Glyoxalate in the cytosol. glycine:oxygen oxidoreductase (deaminating) (EC 1.4.3.19, 1.4.3.2, 1.4.3.3), encoded by ANA_RS20410. KEGG R00366.
- H2O + O2 + Aminoacetone -> NH3 + H2O2 + 2-Oxopropanal in the cytosol. Aminoacetone:oxygen oxidoreductase(deaminating)(flavin-containing) (EC 1.4.3.21, 1.4.3.4), encoded by ANA_RS10135. KEGG R02529.
- ATP + L-Homoserine <-> ADP + H+ + O-Phospho-L-homoserine in the cytosol. ATP:L-homoserine O-phosphotransferase (EC 2.7.1.39), encoded by ANA_RS05590. KEGG R01771.
- H2O + O-Phospho-L-homoserine -> Phosphate + L-Threonine in the cytosol. O-phospho-L-homoserine phosphate-lyase (adding water;L-threonine-forming) (EC 4.2.3.1, 4.2.99.2), encoded by ANA_RS20055 and ANA_RS16370. KEGG R01466.
- L-Threonine -> NH3 + 2-Oxobutyrate in the cytosol. L-threonine ammonia-lyase (2-oxobutanoate-forming) (EC 4.3.1.19), encoded by ANA_RS04435. KEGG R00996.
- NAD + 3-Phosphoglycerate <-> NADH + H+ + 3-Phosphonooxypyruvate in the cytosol. 3-Phospho-D-glycerate:NAD+ 2-oxidoreductase (EC 1.1.1.95), encoded by ANA_RS04825 and ANA_RS16395. KEGG R01513.
- NAD + Dihydrolipolprotein <-> NADH + H+ + Lipoylprotein in the cytosol. dihydrolipoylprotein:NAD+ oxidoreductase (EC 1.8.1.4), encoded by ANA_RS12610 or (ANA_RS11860 and ANA_RS16285) or ANA_RS11860. KEGG R03815.
- Glycine + H+ + Lipoylprotein -> CO2 + S-Aminomethyldihydrolipoylprotein in the cytosol. glycine:lipoylprotein oxidoreductase (decarboxylating and acceptor-aminomethylating) (EC 1.4.4.2), encoded by ANA_RS16285. KEGG R03425.
- Tetrahydrofolate + S-Aminomethyldihydrolipoylprotein -> NH3 + 5-10-Methylenetetrahydrofolate + Dihydrolipolprotein in the cytosol. S-aminomethyldihydrolipoylprotein:(6S)-tetrahydrofolate aminomethyltransferase (ammonia-forming) (EC 2.1.2.10), encoded by ANA_RS11860 and ANA_RS11855. KEGG R04125.
- H2O + Glycine + 5-10-Methylenetetrahydrofolate <-> L-Serine + Tetrahydrofolate in the cytosol. 5,10-Methylenetetrahydrofolate:glycine hydroxymethyltransferase (EC 2.1.2.1), encoded by ANA_RS01900. KEGG R00945.
- Pyruvate + L-Serine <-> L-Alanine + Hydroxypyruvate in the cytosol. L-Serine:pyruvate aminotransferase (EC 2.6.1.51), encoded by ANA_RS02615. KEGG R00585.
- L-Serine + Indoleglycerol phosphate -> H2O + L-Tryptophan + Glyceraldehyde3-phosphate in the cytosol. L-serine hydro-lyase [adding 1-C-(indol-3-yl)glycerol 3-phosphate; L-tryptophan and glyceraldehyde-3-phosphate-forming] (EC 4.2.1.20), encoded by ANA_RS01045 and ANA_RS04280. KEGG R02722.